Organism: Cohnella thailandensis. Proteins placed by automatic annotation (unreviewed entries).

Sub-pathway: L-tryptophan from chorismate
Step 1 of 5: anthranilate synthase (EC 4.1.3.27). Genes: trpE (H7B67_14775, A0A841SZX0)
  chorismate + L-glutamine = anthranilate + pyruvate + L-glutamate + H(+) [RHEA:21732]
Step 2 of 5: anthranilate phosphoribosyltransferase (EC 2.4.2.18). Genes: trpD (H7B67_14770, A0A841SWQ4)
  N-(5-phospho-beta-D-ribosyl)anthranilate + diphosphate = 5-phospho-alpha-D-ribose 1-diphosphate + anthranilate [RHEA:11768]
Step 3 of 5: phosphoribosylanthranilate isomerase (EC 5.3.1.24). Genes: trpF (H7B67_14760, A0A841T0H9)
  N-(5-phospho-beta-D-ribosyl)anthranilate = 1-(2-carboxyphenylamino)-1-deoxy-D-ribulose 5-phosphate [RHEA:21540]
Step 4 of 5: indole-3-glycerol-phosphate synthase (EC 4.1.1.48). Genes: trpC (H7B67_14765, A0A841SYZ1)
  1-(2-carboxyphenylamino)-1-deoxy-D-ribulose 5-phosphate + H(+) = (1S,2R)-1-C-(indol-3-yl)glycerol 3-phosphate + CO2 + H2O [RHEA:23476]
Step 5 of 5: tryptophan synthase (EC 4.2.1.20). Genes: trpB (H7B67_14755, A0A841SXM3), trpA (H7B67_14750, A0A841SYS1)
  (1S,2R)-1-C-(indol-3-yl)glycerol 3-phosphate + L-serine = D-glyceraldehyde 3-phosphate + L-tryptophan + H2O [RHEA:10532]

Pathway: L-tryptophan biosynthesis (amino-acid biosynthesis) in Cohnella thailandensis.
